Chorismate biosynthesis in Streptoalloteichus hindustanus

Class: Metabolic intermediate biosynthesis. Proteins placed by automatic annotation (unreviewed entries).

Sub-pathway: chorismate from D-erythrose 4-phosphate and phosphoenolpyruvate
Step 1 of 7: 3-deoxy-7-phosphoheptulonate synthase (EC 2.5.1.54). Genes: SAMN05444320_10242 (A0A1M4XLG8), SAMN05444320_103512 (A0A1M5BDC4), SAMN05444320_1097 (A0A1M5JRE6), SAMN05444320_1112 (A0A1M5L781)
  D-erythrose 4-phosphate + phosphoenolpyruvate + H2O = 7-phospho-2-dehydro-3-deoxy-D-arabino-heptonate + phosphate [RHEA:14717]
Step 2 of 7: 3-dehydroquinate synthase (EC 4.2.3.4). Genes: aroB (SAMN05444320_106528, A0A1M5HEF0)
  7-phospho-2-dehydro-3-deoxy-D-arabino-heptonate = 3-dehydroquinate + phosphate [RHEA:21968]
Step 3 of 7: 3-dehydroquinate dehydratase (EC 4.2.1.10). Genes: aroQ (SAMN05444320_106529, A0A1M5HEH4)
  3-dehydroquinate = 3-dehydroshikimate + H2O [RHEA:21096]
Step 5 of 7: shikimate kinase (EC 2.7.1.71). Genes: aroK (SAMN05444320_106527, A0A1M5HEB1)
  shikimate + ATP = 3-phosphoshikimate + ADP + H(+) [RHEA:13121]
Step 6 of 7: 3-phosphoshikimate 1-carboxyvinyltransferase (EC 2.5.1.19). Genes: aroA (SAMN05444320_10985, A0A1M5JYZ8)
  3-phosphoshikimate + phosphoenolpyruvate = 5-O-(1-carboxyvinyl)-3-phosphoshikimate + phosphate [RHEA:21256]
Step 7 of 7: chorismate synthase (EC 4.2.3.5). Genes: aroC (SAMN05444320_106526, A0A1M5HE56)
  5-O-(1-carboxyvinyl)-3-phosphoshikimate = chorismate + phosphate [RHEA:21020]
